CBLN1: predicted functional interactions
Reactome functional interaction network. Organism: Homo sapiens.

CBLN1 has a predicted functional interaction (classifier score) with CBLN3 (0.91).